Organism: Aegilops tauschii
Source: MapMan bin assignment (PLAZA 5.0)

Biosynthesis (1):
AET5Gv20470900

Perception and signal transduction (3):
AET3Gv20232400, AET3Gv20232700, AET3Gv20713100

Conjugation and degradation (1):
AET2Gv20881400

Transport (1):
AET6Gv20167200

MapMan bin: Phytohormone action > salicylic acid
Identifier: 11.8
Parent bin: Phytohormone action
Child terms with annotated genes: Phytohormone action > salicylic acid > biosynthesis (1); Phytohormone action > salicylic acid > perception and signal transduction (3); Phytohormone action > salicylic acid > conjugation and degradation (1); Phytohormone action > salicylic acid > transport (1)
